One subsystem of KBase model GCF_000970205.1, a genome-scale metabolic model of Methanosarcina mazei S-6: 32 reactions and 26 genes.
The model file names no subsystems; reactions are grouped by the subsystem or pathway that their identifiers have in BiGG, VMH, KEGG or MetaCyc, so a group may be only a fragment of its pathway.

1. ATP:AMP phosphotransferase, EC 2.7.4.3
   ATP + AMP + H+ ⇌ 2 ADP  (cytosol)
   Genes: MSMAS_RS13515

2. Adenine aminohydrolase, EC 3.5.4.2
   H2O + H+ + Adenine → NH3 + HYXN  (cytosol)
   Genes: ade [MSMAS_RS09675]

3. 1-(5-Phospho-D-ribosyl)-5-amino-4-imidazolecarboxylate carboxy-lyase, EC 4.1.1.21
   H+ + 5'-Phosphoribosyl-4-carboxy-5-aminoimidazole → CO2 + AIR  (cytosol)
   Genes: (MSMAS_RS12500 and purE [MSMAS_RS13510]) or (MSMAS_RS12500 and purE [MSMAS_RS13510])

4. 2-(Formamido)-N1-(5-phosphoribosyl)acetamidine cyclo-ligase (ADP-forming), EC 6.3.3.1
   ATP + 5'-Phosphoribosylformylglycinamidine ⇌ ADP + Phosphate + H+ + AIR  (cytosol)
   Genes: purM [MSMAS_RS17265]

5. 2'-Deoxyguanosine 5'-triphosphate:oxydized-thioredoxin 2'-oxidoreductase, EC 1.17.4.2
   GTP + trdrd → H2O + dGTP + trdox  (cytosol)
   Genes: nrdD [MSMAS_RS17515]

6. ATP:dGDP phosphotransferase, EC 2.7.4.6
   ATP + dGDP ⇌ ADP + dGTP  (cytosol)
   Genes: ndk [MSMAS_RS11970]

7. rxn04457
   5-Hydroxy-2-oxo-4-ureido-2,5-dihydro-1H-imidazole-5-carboxylate → CO2 + (R)-Allantoin  (cytosol)

8. AMP:diphosphate phospho-D-ribosyltransferase, EC 2.4.2.7, 2.4.2.8
   PRPP + Adenine → PPi + AMP + H+  (cytosol)
   Genes: hpt [MSMAS_RS14935]

9. 5-phosphoribosylamine:diphosphate phospho-alpha-D-ribosyltransferase (glutamate-amidating), EC 2.4.2.14
   H2O + L-Glutamine + PRPP → PPi + L-Glutamate + H+ + 5-Phosphoribosylamine  (cytosol)
   Genes: purF [MSMAS_RS05075]

10. 5-Phospho-D-ribosylamine:glycine ligase (ADP-forming), EC 6.3.4.13
   ATP + Glycine + 5-Phosphoribosylamine → ADP + Phosphate + H+ + GAR  (cytosol)
   Genes: purD [MSMAS_RS06305]

11. 10-Formyltetrahydrofolate:5'-phosphoribosylglycinamide formyltransferase, EC 2.1.2.2
   10-Formyltetrahydrofolate + GAR ⇌ H+ + Tetrahydrofolate + N-Formyl-GAR  (cytosol)
   Genes: purN [MSMAS_RS04545]

12. 10-Formyltetrahydrofolate:5'-phosphoribosyl-5-amino-4-imidazolecarboxamide formyltransferase, EC 2.1.2.3
   10-Formyltetrahydrofolate + AICAR ⇌ Tetrahydrofolate + FAICAR  (cytosol)
   Genes: purH [MSMAS_RS02150]

13. IMP 1,2-hydrolase (decyclizing), EC 2.1.2.3, 3.5.4.10
   H2O + IMP ⇌ FAICAR  (cytosol)
   Genes: purH [MSMAS_RS02150] or (MSMAS_RS09660 and MSMAS_RS16895)

14. 5'-Phosphoribosylformylglycinamide:L-glutamine amido-ligase (ADP-forming), EC 6.3.5.3
   H2O + ATP + L-Glutamine + N-Formyl-GAR → ADP + Phosphate + L-Glutamate + H+ + 5'-Phosphoribosylformylglycinamidine  (cytosol)
   Genes: purL [MSMAS_RS02340] and purS [MSMAS_RS10280] and purQ [MSMAS_RS10275]

15. ATP:GDP phosphotransferase, EC 2.7.4.6
   ATP + GDP ⇌ ADP + GTP  (cytosol)
   Genes: ndk [MSMAS_RS11970]

16. GMP:diphosphate 5-phospho-alpha-D-ribosyltransferase, EC 2.4.2.22, 2.4.2.7, 2.4.2.8
   PRPP + Guanine → PPi + H+ + GMP  (cytosol)
   Genes: MSMAS_RS06655 and MSMAS_RS00300

17. ATP:guanosine 5'-phosphotransferase, EC 2.7.1.73
   ATP + Guanosine ⇌ ADP + H+ + GMP  (cytosol)
   Genes: MSMAS_RS12510

18. ATP:GMP phosphotransferase, EC 2.7.4.8
   ATP + H+ + GMP → ADP + GDP  (cytosol)

19. 1-(5-Phosphoribosyl)-5-amino-4-carboxyimidazole:L-aspartate ligase (ADP-forming), EC 6.3.2.6
   ATP + L-Aspartate + 5'-Phosphoribosyl-4-carboxy-5-aminoimidazole → ADP + Phosphate + H+ + SAICAR  (cytosol)
   Genes: purC [MSMAS_RS02365]

20. 1-(5'-Phosphoribosyl)-5-amino-4-(N-succinocarboxamide)-imidazole AMP-lyase, EC 4.3.2.2
   SAICAR ⇌ H+ + Fumarate + AICAR  (cytosol)
   Genes: purB [MSMAS_RS01925]

21. N6-(1,2-dicarboxyethyl)AMP AMP-lyase (fumarate-forming), EC 4.3.2.2
   Adenylosuccinate ⇌ AMP + Fumarate  (cytosol)
   Genes: purB [MSMAS_RS01925]

22. XMP:pyrophosphate phosphoribosyltransferase, EC 2.4.2.22, 2.4.2.8
   PRPP + XAN → PPi + H+ + XMP  (cytosol)
   Genes: MSMAS_RS06655 and MSMAS_RS00300

23. Xanthosine-5'-phosphate:L-glutamine amido-ligase (AMP-forming), EC 6.3.5.2
   H2O + ATP + L-Glutamine + XMP → PPi + AMP + L-Glutamate + 3 H+ + GMP  (cytosol)

24. ATP:IDP phosphotransferase, EC 2.7.4.6
   ATP + IDP ⇌ ADP + ITP  (cytosol)
   Genes: ndk [MSMAS_RS11970]

25. ADPribose ribophosphohydrolase, EC 3.6.1.-, 3.6.1.13, 3.6.1.21
   H2O + ADPribose → AMP + 2 H+ + ribose-5-phosphate  (cytosol)
   Genes: MSMAS_RS17345

26. ATP diphosphate-lyase (cyclizing; 3',5'-cyclic-AMP-forming), EC 4.6.1.1
   ATP → PPi + H+ + cAMP  (cytosol)
   Genes: (cyaB [MSMAS_RS02300] and MSMAS_RS02405) or (cyaB [MSMAS_RS02300] and MSMAS_RS02405)

27. ATP:dAMP phosphotransferase, EC 2.7.4.11, 2.7.4.3
   ATP + H+ + dAMP ⇌ ADP + dADP  (cytosol)
   Genes: MSMAS_RS13515

28. ATP:dADP phosphotransferase, EC 2.7.4.6
   ATP + dADP ⇌ ADP + dATP  (cytosol)
   Genes: ndk [MSMAS_RS11970]

29. ATP:inosine 5'-phosphotransferase, EC 2.7.1.73
   ATP + Inosine ⇌ ADP + H+ + IMP  (cytosol)
   Genes: MSMAS_RS12510

30. IMP:L-aspartate ligase (GDP-forming), EC 6.3.4.4
   GTP + L-Aspartate + IMP → Phosphate + GDP + 2 H+ + Adenylosuccinate  (cytosol)
   Genes: MSMAS_RS02650

31. IMP:NAD+ oxidoreductase, EC 1.1.1.205
   H2O + NAD + IMP → NADH + H+ + XMP  (cytosol)

32. 2'-Deoxyadenosine 5'-triphosphate:oxydized-thioredoxin 2'-oxidoreductase, EC 1.17.4.2
   ATP + trdrd → H2O + dATP + trdox  (cytosol)
   Genes: nrdD [MSMAS_RS17515]

Genes: purB, MSMAS_RS13515, ade, MSMAS_RS12500, purE, nrdD, hpt, purF, ndk, MSMAS_RS02650, MSMAS_RS06655, MSMAS_RS00300, purC, purH, MSMAS_RS09660, MSMAS_RS16895, MSMAS_RS17345, purD, MSMAS_RS12510, cyaB, MSMAS_RS02405, purM, purL, purS, purQ, purN

Subsystem: Purine metabolism